Bacterial secretion system - Mesobacillus subterraneus
KEGG pathway msut03070
Organism: Mesobacillus subterraneus (Prokaryotes > Bacteria > Bacilli > Mesobacillus)
Projected from a reference pathway through KEGG orthologs, so not all of it need apply to this organism.
Class: Environmental Information Processing > Membrane transport

## Genes
- secDF (LC048_04595): protein translocase subunit SecDF [K12257]
- secE (LC048_22375): preprotein translocase subunit SecE [K03073]
- secG (LC048_01135): preprotein translocase subunit SecG [K03075]
- secY (LC048_22195): preprotein translocase subunit SecY [K03076]
- yajC (LC048_04570): preprotein translocase subunit YajC [K03210]
- spoIIIJ (LC048_23055): YidC family membrane integrase SpoIIIJ [K03217]
- ftsY (LC048_13050): signal recognition particle-docking protein FtsY [K03110]
- LC048_07065: twin-arginine translocase TatA/TatE family subunit [K03116]
- tatA (LC048_11580): twin-arginine translocase TatA/TatE family subunit [K03116]
- tatA (LC048_17560): twin-arginine translocase TatA/TatE family subunit [K03116]
- tatC (LC048_07070): twin-arginine translocase subunit TatC [K03118]
